D-gluconate degradation in Fusarium euwallaceae

Class: Carbohydrate acid metabolism. Proteins placed by automatic annotation (unreviewed entries).

Member: gluconokinase (EC 2.7.1.12). Genes: BHE90_011072 (A0A430LFM7), BHE90_006847 (A0A430LSK7), BHE90_006038 (A0A430LUN1)
  D-gluconate + ATP = 6-phospho-D-gluconate + ADP + H(+) [RHEA:19433]
